Organism: Oryza sativa ssp. japonica
Source: MapMan bin assignment (PLAZA 5.0)

Genes assigned to this bin (1):
- LOC9272663 (cyclin-C1-1-like)

MapMan bin: Cell cycle organisation > cell cycle control > cyclin-dependent regulation > cyclin activities > cyclin (CYCC)
Identifier: 13.1.1.1.3
Parent bin: Cell cycle organisation > cell cycle control > cyclin-dependent regulation > cyclin activities
